Pathway: Virion - Herpesvirus - Pocillopora damicornis (lace coral)
KEGG pathway pdam03266
Organism: Pocillopora damicornis (lace coral) (Eukaryotes > Animals > other Eumetazoa > Cnidarians)
Projected from a reference pathway through KEGG orthologs, so not all of it need apply to this organism.
Class: Genetic Information Processing > Information processing in viruses

Genes:
113669966: insulin-degrading enzyme-like [K01408; EC 3.4.24.56]
113668641: cation-independent mannose-6-phosphate receptor-like [K06564]
